One subsystem of EMBL GEMs Thaumasiovibrio subtropicus C4V358, a genome-scale metabolic model of Thaumasiovibrio subtropicus C4V358: 9 reactions and 11 genes.
The model file names no subsystems; reactions are grouped by the subsystem or pathway that their identifiers have in BiGG, VMH, KEGG or MetaCyc, so a group may be only a fragment of its pathway.

1. Alanine racemase, EC 5.1.1.1
   L-Alanine ⇌ D-Alanine  (cytosol)
   Genes: WP_087018426.1 or WP_087024475.1

2. L-alanine transaminase, EC 2.6.1.2
   2-Oxoglutarate + L-Alanine ⇌ L-Glutamate + Pyruvate  (cytosol)
   Genes: WP_087016479.1 or WP_087018532.1

3. Aspartate transaminase, EC 2.6.1.1
   2-Oxoglutarate + L-Aspartate ⇌ L-Glutamate + Oxaloacetate  (cytosol)
   Genes: WP_087018810.1

4. Aspartate semialdehyde dehydrogenase  irreversible, EC 1.2.1.11
   4-Phospho-L-aspartate + H+ + NADPH → L-Aspartate 4-semialdehyde + NADP+ + Phosphate  (cytosol)
   Genes: WP_087022663.1

5. L-asparaginase, EC 3.5.1.38
   L-Asparagine + H2O → L-Aspartate + Ammonium  (periplasm)
   Genes: WP_087019176.1

6. L-asparaginase, EC 3.5.1.38
   L-Asparagine + H2O → L-Aspartate + Ammonium  (cytosol)
   Genes: WP_087019176.1

7. Asparagine synthase (glutamine-hydrolysing), EC 6.3.5.4
   L-Aspartate + ATP + L-Glutamine + H2O → AMP + L-Asparagine + L-Glutamate + H+ + Diphosphate  (cytosol)
   Genes: WP_087016270.1 or WP_087021738.1

8. Asparagine synthetase, EC 6.3.1.1
   L-Aspartate + ATP + Ammonium → AMP + L-Asparagine + H+ + Diphosphate  (cytosol)
   Genes: WP_087025659.1

9. L-aspartase, EC 4.3.1.1
   L-Aspartate → Fumarate + Ammonium  (cytosol)
   Genes: WP_087026828.1

Genes: WP_087018426.1, WP_087024475.1, WP_087016479.1, WP_087018532.1, WP_087022663.1, WP_087019176.1, WP_087016270.1, WP_087021738.1, WP_087025659.1, WP_087026828.1, WP_087018810.1

Subsystem: Alanine and Aspartate Metabolism